Virion - Herpesvirus - Rhipicephalus microplus (southern cattle tick)
KEGG pathway rmp03266
Organism: Rhipicephalus microplus (southern cattle tick) (Eukaryotes > Animals > other Arthropods > Chelicerates)
Projected from a reference pathway through KEGG orthologs, so not all of it need apply to this organism.
Class: Genetic Information Processing > Information processing in viruses

Genes:
* Ide (119175663): insulin-degrading enzyme-like [K01408; EC 3.4.24.56]
* Lerp (119174673): cation-independent mannose-6-phosphate receptor-like [K06564]
